Chorismate biosynthesis in Actinokineospora terrae

Class: Metabolic intermediate biosynthesis. Proteins placed by automatic annotation (unreviewed entries).

Sub-pathway: chorismate from D-erythrose 4-phosphate and phosphoenolpyruvate
Step 1 of 7: 3-deoxy-7-phosphoheptulonate synthase (EC 2.5.1.54). Genes: SAMN04487818_10294 (A0A1H9ME75), SAMN04487818_10344 (A0A1H9NN44), SAMN04487818_112121 (A0A1H9X1E9)
  D-erythrose 4-phosphate + phosphoenolpyruvate + H2O = 7-phospho-2-dehydro-3-deoxy-D-arabino-heptonate + phosphate [RHEA:14717]
Step 2 of 7: 3-dehydroquinate synthase (EC 4.2.3.4). Genes: aroB (SAMN04487818_10448, A0A1H9Q111)
  7-phospho-2-dehydro-3-deoxy-D-arabino-heptonate = 3-dehydroquinate + phosphate [RHEA:21968]
Step 3 of 7: 3-dehydroquinate dehydratase (EC 4.2.1.10). Genes: aroQ (SAMN04487818_10447, A0A1H9Q1D6)
  3-dehydroquinate = 3-dehydroshikimate + H2O [RHEA:21096]
Step 5 of 7: shikimate kinase (EC 2.7.1.71). Genes: aroK (SAMN04487818_10449, A0A1H9Q1G6)
  shikimate + ATP = 3-phosphoshikimate + ADP + H(+) [RHEA:13121]
Step 6 of 7: 3-phosphoshikimate 1-carboxyvinyltransferase (EC 2.5.1.19). Genes: aroA (SAMN04487818_105458, A0A1H9SJ01)
  3-phosphoshikimate + phosphoenolpyruvate = 5-O-(1-carboxyvinyl)-3-phosphoshikimate + phosphate [RHEA:21256]
Step 7 of 7: chorismate synthase (EC 4.2.3.5). Genes: aroC (SAMN04487818_10450, A0A1H9Q1T8)
  5-O-(1-carboxyvinyl)-3-phosphoshikimate = chorismate + phosphate [RHEA:21020]
